# Bacterial secretion system - Nitrosopumilus piranensis
KEGG pathway nid03070
Organism: Nitrosopumilus piranensis (Prokaryotes > Archaea > Nitrososphaerota > Nitrosopumilus)
Projected from a reference pathway through KEGG orthologs, so not all of it need apply to this organism.
Only part of this genome's gene assignments is listed here.
Class: Environmental Information Processing > Membrane transport

Gram-negative bacteria secrete a wide range of proteins whose functions include biogenesis of organelles, such as pilli and flagella, nutrient acquisition, virulence, and efflux of drugs and other toxins. Six distinct secretion systems have been shown to mediate protein export through the inner and outer membranes of Gram-negative bacteria. These pathways are highly conserved throughout the Gram-negative bacterial species. In Gram-positive bacteria, secreted proteins are commonly translocated across the single membrane by the Sec pathway or the two-arginine (Tat) pathway.

Genes:
  secY (NPIRD3C_1964): preprotein translocase subunit SecY [K03076]
  srp (NPIRD3C_1745): Signal recognition particle 54 kDa protein [K03106; EC 3.6.5.4]
  ftsY (NPIRD3C_1971): fused signal recognition particle receptor [K03110]
  tatC (NPIRD3C_1450): sec-independent protein translocase protein TatC [K03118]
